AGORA2 Bacteroides stercoris ERR2230094: Galactose metabolism
Organism: Bacteroides stercoris ERR2230094
5 reactions and 8 genes.

1. b-galactosidase (LACZ), EC 3.2.1.23
   H2O + Lactose → D-Galactose + D-glucose  (cytosol)
   Genes: ERR2230094.contigs.RAST.CDS.1767 or ERR2230094.contigs.RAST.CDS.1641 or ERR2230094.contigs.RAST.CDS.1785 or ERR2230094.contigs.RAST.CDS.3317 or ERR2230094.contigs.RAST.CDS.1772 or ERR2230094.contigs.RAST.CDS.2962
   MetaNetX MNXR93705

2. Galactokinase (GALK), EC 2.7.1.6
   ATP + D-Galactose → ADP + D-galactopyranose 1-phosphate + H+  (cytosol)
   Genes: ERR2230094.contigs.RAST.CDS.807
   MetaNetX MNXR32659

3. UDPglucose-Hexose-1-Phosphate Uridylyltransferase (UGLT), EC 2.7.7.12
   D-galactopyranose 1-phosphate + UDPglucose ⇌ D-Glucose 1-phosphate + UDP-D-galactose(2-)  (cytosol)
   KEGG R00955; MetaNetX MNXR105090

4. UTP-Glucose-1-Phosphate Uridylyltransferase (GALU), EC 2.7.7.9
   D-Glucose 1-phosphate + H+ + UTP ⇌ Diphosphate + UDPglucose  (cytosol)
   MetaNetX MNXR69105

5. UDPglucose 4-Epimerase (UDPG4E), EC 5.1.3.2
   UDPglucose ⇌ UDP-D-galactose(2-)  (cytosol)
   Genes: ERR2230094.contigs.RAST.CDS.3234
   KEGG R00291; MetaNetX MNXR105057

Genes: ERR2230094.contigs.RAST.CDS.807, ERR2230094.contigs.RAST.CDS.1767, ERR2230094.contigs.RAST.CDS.1641, ERR2230094.contigs.RAST.CDS.1785, ERR2230094.contigs.RAST.CDS.3317, ERR2230094.contigs.RAST.CDS.1772, ERR2230094.contigs.RAST.CDS.2962, ERR2230094.contigs.RAST.CDS.3234